Organism: Paracoccus tibetensis. Proteins placed by automatic annotation (unreviewed entries).

Sub-pathway: L-homocysteine from S-adenosyl-L-homocysteine
Step 1 of 1: adenosylhomocysteinase (EC 3.13.2.1). Genes: ahcY (SAMN05660710_01933, A0A1G5H281)
  S-adenosyl-L-homocysteine + H2O = L-homocysteine + adenosine [RHEA:21708]

Pathway: L-homocysteine biosynthesis (amino-acid biosynthesis) in Paracoccus tibetensis.
